modelHpoBIGG (hanpo-GEM), a genome-scale metabolic model of Ogataea polymorpha: subsystems with one or two reactions

Atrazine degradation
1. urea carboxylase (r_1075), EC 3.5.1.54, 6.3.4.6
   ATP + bicarbonate + urea → ADP + H+ + phosphate + urea-1-carboxylic acid  (cytoplasm)
   Genes: Hanpo2_87688 or Hanpo2_93142 or Hanpo2_98553
   Note: Included by getModelFromHomology
2. allophanate hydrolase (r_0191), EC 3.5.1.54, 6.3.4.6
   3 H+ + H2O + urea-1-carboxylic acid → 2 ammonium + 2 CO2  (cytoplasm)
   Genes: Hanpo2_87688 or Hanpo2_93142 or Hanpo2_98553
   Note: Included by getModelFromHomology

Various types of N-glycan biosynthesis
1. alpha 1,2-mannosyltransferase (r_0192), EC 2.4.1.-
   beta-D-mannosyldiacetylchitobiosyldiphosphodolichol + GDP-alpha-D-mannose → alpha-D-mannosyl-beta-D-mannosyldiacetylchitobiosyldiphosphodolichol + GDP + H+  (Golgi)
   Genes: Hanpo2_15752 or Hanpo2_15798 or Hanpo2_15812 or Hanpo2_16892 or Hanpo2_47824 or Hanpo2_75699 or Hanpo2_75700 or Hanpo2_81878 or Hanpo2_82626 or Hanpo2_96191 or Hanpo2_97171
   Evidence: PMID 14752117, 21623372, 8631921, 9020857
   Note: Included by getModelFromHomology
2. beta-1,4 mannosyltransferase (r_0228), EC 2.4.1.142
   GDP-alpha-D-mannose + N,N'-diacetylchitobiosyldiphosphodolichol → beta-D-mannosyldiacetylchitobiosyldiphosphodolichol + GDP  (cytoplasm)
   Genes: Hanpo2_75794
   Evidence: PMID 6368538
   Note: Included by getModelFromHomology

Other types of O-glycan biosynthesis
1. alpha 1,2-mannosyltransferase (r_0192), EC 2.4.1.-
   beta-D-mannosyldiacetylchitobiosyldiphosphodolichol + GDP-alpha-D-mannose → alpha-D-mannosyl-beta-D-mannosyldiacetylchitobiosyldiphosphodolichol + GDP + H+  (Golgi)
   Genes: Hanpo2_15752 or Hanpo2_15798 or Hanpo2_15812 or Hanpo2_16892 or Hanpo2_47824 or Hanpo2_75699 or Hanpo2_75700 or Hanpo2_81878 or Hanpo2_82626 or Hanpo2_96191 or Hanpo2_97171
   Evidence: PMID 14752117, 21623372, 8631921, 9020857
   Note: Included by getModelFromHomology
2. dolichyl-phosphate-mannose--protein mannosyltransferase (r_0362), EC 2.4.1.109
   dolichyl D-mannosyl phosphate → dolichyl phosphate + H+ + mannan  (endoplasmic reticulum)
   Genes: (Hanpo2_86070 and Hanpo2_17001) or Hanpo2_17001 or Hanpo2_17349 or Hanpo2_23163 or Hanpo2_86070
   Note: Included by getModelFromHomology

N-Glycan biosynthesis
1. beta-1,4 mannosyltransferase (r_0228), EC 2.4.1.142
   GDP-alpha-D-mannose + N,N'-diacetylchitobiosyldiphosphodolichol → beta-D-mannosyldiacetylchitobiosyldiphosphodolichol + GDP  (cytoplasm)
   Genes: Hanpo2_75794
   Evidence: PMID 6368538
   Note: Included by getModelFromHomology

Mannose type O-glycan biosynthesis
1. dolichyl-phosphate-mannose--protein mannosyltransferase (r_0362), EC 2.4.1.109
   dolichyl D-mannosyl phosphate → dolichyl phosphate + H+ + mannan  (endoplasmic reticulum)
   Genes: (Hanpo2_86070 and Hanpo2_17001) or Hanpo2_17001 or Hanpo2_17349 or Hanpo2_23163 or Hanpo2_86070
   Note: Included by getModelFromHomology

Carbapenem biosynthesis
1. glutamate 5-kinase (r_0468), EC 2.7.2.11
   ATP + L-glutamate → ADP + L-gamma-glutamyl phosphate  (cytoplasm)
   Genes: Hanpo2_44689
   Note: Included by getModelFromHomology
2. glutamate-5-semialdehyde dehydrogenase (r_0473), EC 1.2.1.41
   H+ + L-gamma-glutamyl phosphate + NADPH → L-glutamic 5-semialdehyde + NADP(+) + phosphate  (cytoplasm)
   Genes: Hanpo2_16996
   Note: Included by getModelFromHomology

Sulfur relay system
1. hydrogen peroxide reductase (thioredoxin) (r_0552), EC 1.11.1.15
   hydrogen peroxide + TRX1 → 2 H2O + TRX1 disulphide  (peroxisome)
   Genes: (Hanpo2_15714 and Hanpo2_93944) or (Hanpo2_47747 and Hanpo2_93944)
   Evidence: PMID 14640681
   Note: Included by getModelFromHomology

Cell cycle - yeast
1. acid phosphatase (secreted) (r_0116), EC 3.1.3.2
   FMN + H2O → phosphate + riboflavin  (extracellular)
   Genes: Hanpo2_75774 or Hanpo2_76934
   Evidence: PMID 13405892
   Note: Included by getModelFromHomology

Transport between c and erm
1. linoleate transport, cytoplasm-endoplasmic reticulum membrane (t_1667)
   linoleate [cytoplasm] ⇌ linoleate [endoplasmic reticulum membrane]
   Note: Modeling reaction required for intercellular transport, gene unknown
2. linolenate transport, cytoplasm-endoplasmic reticulum membrane (t_1673)
   linolenate [cytoplasm] ⇌ linolenate [endoplasmic reticulum membrane]
   Note: Modeling reaction required for intercellular transport, gene unknown

Transport between c and lp
1. linoleate transport, cytoplasm-lipid particle (t_1668)
   linoleate [cytoplasm] ⇌ linoleate [lipid particle]
   Note: Modeling reaction required for intercellular transport, gene unknown
2. linolenate transport, cytoplasm-lipid particle (t_1674)
   linolenate [cytoplasm] ⇌ linolenate [lipid particle]
   Note: Modeling reaction required for intercellular transport, gene unknown

Transport between c and mm
1. linoleate transport, cytoplasm-mitochondrial membrane (t_1669)
   linoleate [cytoplasm] ⇌ linoleate [mitochondrial membrane]
   Note: Modeling reaction required for intercellular transport, gene unknown
2. linolenate transport, cytoplasm-mitochondrial membrane (t_1675)
   linolenate [cytoplasm] ⇌ linolenate [mitochondrial membrane]
   Note: Modeling reaction required for intercellular transport, gene unknown

Transport between c and ce
1. linoleate transport, cytoplasm-cell envelope (t_1670)
   linoleate [cytoplasm] ⇌ linoleate [cell envelope]
   Note: Modeling reaction required for intercellular transport, gene unknown
2. linolenate transport, cytoplasm-cell envelope (t_1676)
   linolenate [cytoplasm] ⇌ linolenate [cell envelope]
   Note: Modeling reaction required for intercellular transport, gene unknown

Transport between c and m
1. linoleate transport, cytoplasm-mitochondrion (t_1671)
   linoleate [cytoplasm] ⇌ linoleate [mitochondrion]
   Note: Modeling reaction required for intercellular transport, gene unknown
2. linolenate transport, cytoplasm-mitochondrion (t_1677)
   linolenate [cytoplasm] ⇌ linolenate [mitochondrion]
   Note: Modeling reaction required for intercellular transport, gene unknown